One subsystem of EMBL GEMs Pseudoalteromonas byunsanensis JCM 12483, a genome-scale metabolic model of Pseudoalteromonas byunsanensis JCM 12483: 10 reactions and 16 genes.
The model file names no subsystems; reactions are grouped by the subsystem or pathway that their identifiers have in BiGG, VMH, KEGG or MetaCyc, so a group may be only a fragment of its pathway.

1. Fumarase, EC 4.2.1.2
   Fumarate + H2O <=> L-Malate  (cytosol)
   Genes: WP_070989536.1 or WP_070991517.1

2. Malate dehydrogenase, EC 1.1.1.37
   L-Malate + NAD+ <=> H+ + NADH + Oxaloacetate  (cytosol)
   Genes: WP_070993364.1

3. Citrate synthase, EC 2.3.3.3
   Acetyl-CoA + H2O + Oxaloacetate => Citrate + CoA + H+  (cytosol)
   Genes: WP_070990769.1

4. Aconitase, EC 4.2.1.3
   Citrate <=> Isocitrate  (cytosol)
   Genes: WP_070991203.1 or WP_070992681.1

5. Aconitase (half-reaction B, Isocitrate hydro-lyase), EC 4.2.1.3
   Cis-Aconitate + H2O <=> Isocitrate  (cytosol)
   Genes: WP_070991203.1 or WP_070992681.1

6. Isocitrate dehydrogenase (NADP), EC 1.1.1.42
   Isocitrate + NADP+ <=> 2-Oxoglutarate + CO2 + NADPH  (cytosol)
   Genes: WP_070990293.1

7. 2-Oxogluterate dehydrogenase, EC 2.3.1.61
   2-Oxoglutarate + CoA + NAD+ => CO2 + NADH + Succinyl-CoA  (cytosol)
   Genes: WP_070990759.1 and WP_070990761.1 and WP_070993375.1

8. Succinyl-CoA synthetase (ADP-forming), EC 6.2.1.5
   ATP + CoA + Succinate <=> ADP + Phosphate + Succinyl-CoA  (cytosol)
   Genes: WP_070985316.1 and WP_070990757.1

9. Aconitase (half-reaction A, Citrate hydro-lyase), EC 4.2.1.3
   Citrate <=> Cis-Aconitate + H2O  (cytosol)
   Genes: WP_070991203.1 or WP_070992681.1

10. Succinate dehydrogenase, EC 1.3.5.1
   FADH2 + Fumarate => FAD + Succinate  (cytosol)
   Genes: WP_070990763.1 and WP_070990764.1 and WP_070990766.1 and WP_070990767.1

Subsystem: Citric Acid Cycle